Pathway: Integrated stress response (ISR) signaling pathway - Spiroplasma apis
KEGG pathway sapi04156
Organism: Spiroplasma apis (Prokaryotes > Bacteria > Mycoplasmatota > Spiroplasma)
Derived from the reference map by orthology, which does not show that the pathway is active here.
Class: Cellular Processes > Cell growth and death

Genes
SAPIS_v1t110: tRNA-Met [K14230]
SAPIS_v1t120: tRNA-Met [K14230]
SAPIS_v1t140: tRNA-Met [K14230]
dnaK (SAPIS_v1c03510): molecular chaperone DnaK [K04043]
